C4 photosynthetic carbon assimilation cycle, NADP-ME type in Ectocarpus subulatus
Subsystem of phaeogem Ectocarpus subulatus, a genome-scale metabolic model of Ectocarpus subulatus. It holds 5 reactions and 25 genes.

1. (S)-Malate:NADP+ oxidoreductase
   (S)-malate + NADP+ <=> H+ + NADPH + oxaloacetate  (cytosol)
   Genes: EsuBft974_6

2. (S)-Malate:NADP+ oxidoreductase(oxaloacetate-decarboxylating)
   (S)-malate + NADP+ => pyruvate + CO2 + NADPH  (cytosol)
   Genes: (EsuBft789_2) or (EsuBft71_6) or (EsuBft287_6) or (EsuBft789_5) or (EsuBft789_6) or (EsuBft789_3) or (EsuBft789_4)

3. ATP:pyruvate,orthophosphate phosphotransferase
   pyruvate + phosphate + ATP <=> H+ + phosphoenolpyruvate + AMP + diphosphate  (cytosol)
   Genes: EsuBft819_13

4. PEP carboxylase
   phosphoenolpyruvate + hydrogencarbonate => phosphate + oxaloacetate  (cytosol)
   Genes: (EsuBft1772_4) or (EsuBft890_4)

5. carbonate dehydratase
   hydrogencarbonate + H+ <=> CO2 + H2O  (cytosol)
   Genes: (EsuBft639_11) or (EsuBft3642_2 and EsuBft3642_3) or (EsuBft3215_2) or (EsuBft3642_3) or (EsuBft879_7) or (EsuBft949_6) or (EsuBft949_8) or (EsuBft3942_2) or (EsuBft949_7) or (EsuBft3215_3) or (EsuBft639_13) or (EsuBft639_12) or (EsuBft3215_4) or (EsuBft879_8)

Genes: EsuBft974_6, EsuBft789_2, EsuBft71_6, EsuBft287_6, EsuBft789_5, EsuBft789_6, EsuBft789_3, EsuBft789_4, EsuBft1772_4, EsuBft890_4, EsuBft819_13, EsuBft639_11, EsuBft3642_2, EsuBft3642_3, EsuBft3215_2, EsuBft879_7, EsuBft949_6, EsuBft949_8, EsuBft3942_2, EsuBft949_7, EsuBft3215_3, EsuBft639_13, EsuBft639_12, EsuBft3215_4, EsuBft879_8